# Coenzyme metabolism > thiamine pyrophosphate metabolism > thiazole moiety > hydroxyethylthiazole kinase *(HETK)

Organism: Solanum tuberosum
Source: MapMan bin assignment (Mercator4 v7, UniTato)

Genes assigned to this bin (2):
- PGSC0003DMG402027165
- Soltu.DM.05G023530

Identifier: 7.2.2.2
Parent bin: Coenzyme metabolism > thiamine pyrophosphate metabolism > thiazole moiety
